# Chromatin organisation > histone modifications > histone lysine methylation/demethylation > AOD group histone demethylase activities

Organism: Galdieria sulphuraria
Source: MapMan bin assignment (Mercator4 X4, Ensembl Plants 39)

Chromatin organisation > histone modifications > histone lysine methylation/demethylation > AOD group histone demethylase activities > LDL/KDM1 lysine-specific demethylase (1):
- Gasu_11320 (amine oxidase)

Identifier: 12.3.3.8
Parent bin: Chromatin organisation > histone modifications > histone lysine methylation/demethylation
Child terms with annotated genes: Chromatin organisation > histone modifications > histone lysine methylation/demethylation > AOD group histone demethylase activities > LDL/KDM1 lysine-specific demethylase (1)
